A KEGG organism pathway
Organism: Ziziphus jujuba (Chinese jujube) (Eukaryotes > Plants > Eudicots > Buckthorn family)
Genes are placed on KEGG's reference pathway by orthology. The organism may not use every step.

Interactions and regulation (reference wiring, genes placed by orthology)
  107412949 [DRS2]/107430998 [DRS2]/107434097 [DRS2] binds 107413965 [TMEM30]/107416183 [TMEM30]/107424671 [TMEM30].
  107412949 [DRS2]/107430998 [DRS2]/107434097 [DRS2] changes state to Phosphatidylserine.
  107432800 [MAP2K1] phosphorylates 107411133 [ERK].
  107411133 [ERK] indirectly induces expression of 107420432 [ATP2A].
  107405130 [RAB5A] group (107405130 [RAB5A], 107413830 [RAB5A], 107418938 [RAB5A], 107431841 [RAB5A], 107435451 [RAB5A]) binds 107419570 [VPS3] group (107419570 [VPS3], 107423794 [VPS8], 107432208 [VPS11], 107416134 [VPS16], 107418436 [VPS18], 107413832 [VPS33A], 107417209 [VPS33A], 107425613 [VPS33A]).
  107417407 [DUSP2S] inhibits 107411133 [ERK].
  107423513 [PQLC2]/107424824 [PQLC2] changes state to L-Arginine.
  107432208 [VPS11] group (107432208 [VPS11], 107416134 [VPS16], 107418436 [VPS18], 107413832 [VPS33A], 107417209 [VPS33A], 107425613 [VPS33A], 107424588 [VPS39], 107410561 [VPS41]) binds 107404922 [RAB7A] group (107404922 [RAB7A], 107421543 [RAB7A], 107425551 [RAB7A], 107426925 [RAB7A], 107431791 [RAB7A]).

Genes
  107422974: sphingosine kinase 2 isoform X2 [K04718; EC 2.7.1.91]
  107411133: mitogen-activated protein kinase homolog NTF6 [K04371; EC 2.7.11.24]
  107432800: mitogen-activated protein kinase kinase 6 [K04368; EC 2.7.12.2]
  107420432: calcium-transporting ATPase 3, endoplasmic reticulum-type isoform X1 [K05853; EC 7.2.2.10]
  107417407: protein-tyrosine-phosphatase IBR5 isoform X2 [K04459; EC 3.1.3.16, 3.1.3.48]
  107412949: LOW QUALITY PROTEIN: phospholipid-transporting ATPase 1 [K14802; EC 7.6.2.1]
  107430998: phospholipid-transporting ATPase 1 isoform X2 [K14802; EC 7.6.2.1]
  107434097: phospholipid-transporting ATPase 3 [K14802; EC 7.6.2.1]
  107413965: putative ALA-interacting subunit 2 isoform X1 [K26935]
  107416183: ALA-interacting subunit 1 [K26935]
  107424671: ALA-interacting subunit 3 [K26935]
  107410932: rac-like GTP-binding protein RAC13 [K04392]
  107418460: rac-like GTP-binding protein 3 [K04392]
  107420406: rac-like GTP-binding protein RAC1 [K04392]
  107424469: rac-like GTP-binding protein RHO1 [K04392]
  107427496: rac-like GTP-binding protein 5 [K04392]
  107431777: rac-like GTP-binding protein ARAC7 [K04392]
  132803647: rac-like GTP-binding protein RAC2 isoform X2 [K04392]
  107411779: calreticulin [K08057]
  107412492: calreticulin-3 [K08057]
  107421787: calreticulin-3 [K08057]
  107405130: ras-related protein RHN1 isoform X1 [K07887]
  107413830: ras-related protein RABF1 isoform X1 [K07887]
  107418938: ras-related protein RABF2a isoform X1 [K07887]
  107431841: ras-related protein RHN1 isoform X1 [K07887]
  107435451: ras-related protein RABF2a [K07887]
  107419570: vacuolar sorting protein 3 [K20177]
  107423794: uncharacterized protein LOC107423794 [K20178]
  107432208: vacuolar protein-sorting-associated protein 11 homolog [K20179]
  107416134: protein VACUOLELESS1 [K20180]
  107418436: vacuolar sorting protein 18 [K20181]
  107413832: LOW QUALITY PROTEIN: vacuolar protein-sorting-associated protein 33 homolog [K20182]
  107417209: vacuolar protein-sorting-associated protein 33 homolog [K20182]
  107425613: vacuolar protein-sorting-associated protein 33 homolog isoform X1 [K20182]
  107424588: vacuolar sorting protein 39 [K20183]
  107410561: vacuolar protein sorting-associated protein 41 homolog [K20184]
  107404922: ras-related protein Rab7 [K07897; EC 3.6.5.2]
  107421543: ras-related protein Rab7 [K07897; EC 3.6.5.2]
  107425551: ras-related protein Rab7 isoform X1 [K07897; EC 3.6.5.2]
  107426925: ras-related protein Rab7 [K07897; EC 3.6.5.2]
  107431791: ras-related protein Rab7 isoform X1 [K07897; EC 3.6.5.2]
  107423513: uncharacterized protein LOC107423513 [K23678]
  107424824: probable vacuolar amino acid transporter YPQ1 isoform X2 [K23678]
  107407224: arginase 1, mitochondrial isoform X1 [K01476; EC 3.5.3.1]
  107422492: ornithine decarboxylase [K01581; EC 4.1.1.17]
  107427964: cytochrome b-c1 complex subunit Rieske-4, mitochondrial-like [K00411; EC 7.1.1.8]
  107429697: cytochrome b-c1 complex subunit Rieske-4, mitochondrial [K00411; EC 7.1.1.8]
  107403904: triacylglycerol lipase 2-like [K01052; EC 3.1.1.13]
  107405457: triacylglycerol lipase 2 [K01052; EC 3.1.1.13]
  107405458: triacylglycerol lipase 2 isoform X1 [K01052; EC 3.1.1.13]
  107417173: triacylglycerol lipase 2 [K01052; EC 3.1.1.13]
  107417175: triacylglycerol lipase 2 [K01052; EC 3.1.1.13]
  107427010: triacylglycerol lipase 1 isoform X1 [K01052; EC 3.1.1.13]
  132803371: triacylglycerol lipase 2-like isoform X2 [K01052; EC 3.1.1.13]

The pathway described above: Efferocytosis - Ziziphus jujuba (Chinese jujube)
KEGG pathway zju04148
Class: Cellular Processes > Transport and catabolism
